MapMan bin: RNA processing > organelle machinery > RNA modification > C-to-U RNA editing > PPR-type RNA editing factor activities > RNA editing factor (MEF9)
Species: Oryza alta
Database: MapMan bin assignment (PLAZA 5.0)
Identifier: 16.11.3.3.4.7
Parent bin: RNA processing > organelle machinery > RNA modification > C-to-U RNA editing > PPR-type RNA editing factor activities

Genes assigned to this bin (2):
- GWHGAZTO037655
- GWHGAZTO086491
